Longevity regulating pathway - Otolemur garnettii (small-eared galago)
KEGG pathway oga04211
Organism: Otolemur garnettii (small-eared galago) (Eukaryotes > Animals > Mammals > Primates)
The steps and any description are KEGG's general ones. This genome's genes are matched to them by orthology.
Class: Organismal Systems > Aging

Interactions and regulation (reference wiring, genes placed by orthology):
* KL inhibits INSR and IRS1/IRS2/IRS4.
* INSR activates IRS1/IRS2/IRS4.
* IRS1/IRS2/IRS4 activates PIK3CB group (PIK3CB, PIK3CD, PIK3CA, PIK3R1, PIK3R3, PIK3R2).
* PIK3CB group activates Phosphatidylinositol-3,4,5-trisphosphate.
* Phosphatidylinositol-3,4,5-trisphosphate activates AKT1/AKT3/AKT2.
* AKT1/AKT3/AKT2 activates ADCY1 group (ADCY1, ADCY2, ADCY3, ADCY4, ADCY5, ADCY6, ADCY7, ADCY8, ADCY9).
* AKT1/AKT3/AKT2 activates MTOR/RPTOR/AKT1S1 by phosphorylation.
* AKT1/AKT3/AKT2 inhibits the complex of TSC2 + TSC1.
* AKT1/AKT3/AKT2 inhibits FOXO1/FOXO3 by phosphorylation.
* ADCY1 group activates 3',5'-Cyclic AMP.
* 3',5'-Cyclic AMP activates PRKACA/PRKACB.
* PRKACA/PRKACB inhibits FOXO1/FOXO3 by phosphorylation.
* PRKACA/PRKACB induces expression of EHMT2/EHMT1.
* FOXO1/FOXO3 induces expression of SOD2, CAT and ATG5.
* The complex of TSC2 + TSC1 inhibits RHEB.
* RHEB activates MTOR/RPTOR/AKT1S1.
* MTOR/RPTOR/AKT1S1 activates RPS6KB2/RPS6KB1 by phosphorylation.
* MTOR/RPTOR/AKT1S1 inhibits the complex of ULK1 + RB1CC1 + ATG13 + ATG101 and EIF4EBP1 by phosphorylation.
* EIF4EBP1 inhibits EIF4E2 group (EIF4E2, EIF4E, EIF4E1B, 100956985 [EIF4E]).
* INS activates INSR.
* IGF1 activates IGF1R.
* IGF1R activates HRAS/KRAS/NRAS.
* HRAS/KRAS/NRAS activates PIK3CB group.
* KL inhibits IGF1R.
* Sirolimus activates MTOR/RPTOR/AKT1S1.
* ADIPOQ activates ADIPOR2/ADIPOR1.
* ADIPOR2/ADIPOR1 activates APPL1.
* APPL1 activates Calcium cation.
* Calcium cation activates CAMKK2.
* CAMKK2 activates PRKAA1 group (PRKAA1, PRKAA2, PRKAB1, PRKAB2, PRKAG2, PRKAG1, PRKAG3) and CAMK4 by phosphorylation.
* PRKAA1 group activates the complex of TSC2 + TSC1 by phosphorylation.
* PRKAA1 group activates NAD+.
* PRKAA1 group inhibits MTOR/RPTOR/AKT1S1.
* PRKAA1 group activates FOXO1/FOXO3.
* NAD+ activates SIRT1.
* SIRT1 activates PPARGC1A and FOXO1/FOXO3.
* SIRT1 inhibits BAX, TP53, NFKB1/RELA and PPARG.
* CAMK4 indirectly induces expression of PPARGC1A.
* Metformin indirectly activates PRKAA1 group.
* Metformin indirectly inhibits MTOR/RPTOR/AKT1S1.
* AMP indirectly activates STK11.
* STK11 activates PRKAA1 group by phosphorylation.
* TP53 induces expression of SESN3/SESN1/SESN2.
* SESN3/SESN1/SESN2 activates PRKAA1 group.
* Resveratrol indirectly activates SIRT1.

Genes:
* PIK3CB (100947138): phosphatidylinositol 4,5-bisphosphate 3-kinase catalytic subunit beta isoform [K00922; EC 2.7.1.153]
* PIK3CD (100953367): phosphatidylinositol 4,5-bisphosphate 3-kinase catalytic subunit delta isoform [K00922; EC 2.7.1.153]
* PIK3CA (100954109): phosphatidylinositol 4,5-bisphosphate 3-kinase catalytic subunit alpha isoform [K00922; EC 2.7.1.153]
* BAX (100957285): apoptosis regulator BAX [K02159]
* NFKB1 (100951061): nuclear factor NF-kappa-B p105 subunit isoform X1 [K02580]
* PIK3R1 (100949858): phosphatidylinositol 3-kinase regulatory subunit alpha isoform X1 [K02649]
* PIK3R3 (100952580): phosphatidylinositol 3-kinase regulatory subunit gamma isoform X2 [K02649]
* PIK3R2 (100956838): phosphatidylinositol 3-kinase regulatory subunit beta isoform X1 [K02649]
* HRAS (100951644): GTPase HRas isoform X1 [K02833]
* 100956985: translation initiation factor 4E [K03259]
* EIF4E2 (100958672): eukaryotic translation initiation factor 4E type 2 [K03259]
* EIF4E (100963018): eukaryotic translation initiation factor 4E [K03259]
* EIF4E1B (100966830): eukaryotic translation initiation factor 4E type 1B [K03259]
* CAT (100942335): catalase [K03781; EC 1.11.1.6]
* PRKACA (100964083): cAMP-dependent protein kinase catalytic subunit alpha isoform X1 [K04345; EC 2.7.11.11]
* PRKACB (100966533): cAMP-dependent protein kinase catalytic subunit beta isoform X1 [K04345; EC 2.7.11.11]
* ATF4 (100940993): cyclic AMP-dependent transcription factor ATF-4 [K04374]
* ATF2 (100966891): cyclic AMP-dependent transcription factor ATF-2 [K04450]
* TP53 (100963622): cellular tumor antigen p53 [K04451]
* AKT1 (100945977): RAC-alpha serine/threonine-protein kinase [K04456; EC 2.7.11.1]
* AKT3 (100955276): RAC-gamma serine/threonine-protein kinase [K04456; EC 2.7.11.1]
* AKT2 (100959825): RAC-beta serine/threonine-protein kinase isoform X1 [K04456; EC 2.7.11.1]
* INS (100958310): insulin isoform X1 [K04526]
* INSR (100962237): insulin receptor isoform X3 [K04527; EC 2.7.10.1]
* SOD2 (100953881): superoxide dismutase [Mn], mitochondrial [K04564; EC 1.15.1.1]
* RPS6KB2 (100940650): ribosomal protein S6 kinase beta-2 isoform X5 [K04688; EC 2.7.11.1]
* RPS6KB1 (100945805): ribosomal protein S6 kinase beta-1 isoform X1 [K04688; EC 2.7.11.1]
* RELA (100957990): transcription factor p65 isoform X3 [K04735]
* IGF1R (100944394): insulin-like growth factor 1 receptor isoform X1 [K05087; EC 2.7.10.1]
* IGF1 (100951094): insulin-like growth factor I isoform X1 [K05459]
* CAMK4 (100963188): calcium/calmodulin-dependent protein kinase type IV [K05869; EC 2.7.11.17]
* CREB1 (100964324): cyclic AMP-responsive element-binding protein 1 isoform X2 [K05870]
* IRS2 (100951299): LOW QUALITY PROTEIN: insulin receptor substrate 2 [K07187]
* PRKAA1 (100947892): 5'-AMP-activated protein kinase catalytic subunit alpha-1 isoform X1 [K07198; EC 2.7.11.31]
* PRKAA2 (100948837): 5'-AMP-activated protein kinase catalytic subunit alpha-2 isoform X1 [K07198; EC 2.7.11.31]
* PRKAB1 (100943975): 5'-AMP-activated protein kinase subunit beta-1 [K07199]
* PRKAB2 (100963213): 5'-AMP-activated protein kinase subunit beta-2 [K07199]
* PRKAG2 (100941359): 5'-AMP-activated protein kinase subunit gamma-2 isoform X1 [K07200]
* PRKAG1 (100944531): 5'-AMP-activated protein kinase subunit gamma-1 [K07200]
* PRKAG3 (100947945): 5'-AMP-activated protein kinase subunit gamma-3 [K07200]
* FOXO1 (100960421): forkhead box protein O1 [K07201]
* PPARGC1A (100965953): peroxisome proliferator-activated receptor gamma coactivator 1-alpha isoform X4 [K07202]
* MTOR (100957753): serine/threonine-protein kinase mTOR [K07203; EC 2.7.11.1]
* RPTOR (100955618): regulatory-associated protein of mTOR isoform X1 [K07204]
* EIF4EBP1 (100963859): eukaryotic translation initiation factor 4E-binding protein 1 [K07205]
* TSC1 (100954949): hamartin isoform X2 [K07206]
* TSC2 (100956811): tuberin isoform X3 [K07207]
* RHEB (100950216): GTP-binding protein Rheb [K07208]
* ADIPOQ (100958722): adiponectin [K07296]
* ADIPOR2 (100949684): adiponectin receptor protein 2 [K07297]
* ADIPOR1 (100958503): adiponectin receptor protein 1 [K07297]
* STK11 (100964140): serine/threonine-protein kinase STK11 isoform X2 [K07298; EC 2.7.11.1]
* CAMKK2 (100958613): calcium/calmodulin-dependent protein kinase kinase 2 isoform X3 [K07359; EC 2.7.11.17]
* KRAS (100953050): GTPase KRas isoform X3 [K07827]
* NRAS (100949583): GTPase NRas isoform X1 [K07828]
* ADCY1 (100955472): adenylate cyclase type 1 [K08041; EC 4.6.1.1]
* ADCY2 (100941250): LOW QUALITY PROTEIN: adenylate cyclase type 2 [K08042; EC 4.6.1.1]
* ADCY3 (100942592): LOW QUALITY PROTEIN: adenylate cyclase type 3 [K08043; EC 4.6.1.1]
* ADCY4 (100949638): adenylate cyclase type 4 [K08044; EC 4.6.1.1]
* ADCY5 (100942320): LOW QUALITY PROTEIN: adenylate cyclase type 5 [K08045; EC 4.6.1.1]
* ADCY6 (100963748): adenylate cyclase type 6 isoform X2 [K08046; EC 4.6.1.1]
* ADCY7 (100956925): adenylate cyclase type 7 [K08047; EC 4.6.1.1]
* ADCY8 (100952034): adenylate cyclase type 8 isoform X1 [K08048; EC 4.6.1.1]
* ADCY9 (100943767): adenylate cyclase type 9 isoform X2 [K08049; EC 4.6.1.1]
* ATG13 (100958628): autophagy-related protein 13 isoform X1 [K08331]
* ATG5 (100944238): autophagy protein 5 isoform X1 [K08339]
* PPARG (100943160): peroxisome proliferator-activated receptor gamma isoform X2 [K08530]
* APPL1 (100960005): DCC-interacting protein 13-alpha [K08733]
* CREB5 (100952718): cyclic AMP-responsive element-binding protein 5 isoform X1 [K09047]
* CREB3 (100941510): LOW QUALITY PROTEIN: cyclic AMP-responsive element-binding protein 3 [K09048]
* CREB3L2 (100951671): cyclic AMP-responsive element-binding protein 3-like protein 2 [K09048]
* CREB3L3 (100952085): cyclic AMP-responsive element-binding protein 3-like protein 3 isoform X1 [K09048]
* CREB3L1 (100955062): cyclic AMP-responsive element-binding protein 3-like protein 1 [K09048]
* CREB3L4 (100966324): cyclic AMP-responsive element-binding protein 3-like protein 4 [K09048]
* ATF6B (100951769): cyclic AMP-dependent transcription factor ATF-6 beta isoform X2 [K09049]
* FOXO3 (100948347): forkhead box protein O3 [K09408]
* SESN3 (100941283): sestrin 1/3 [K10141]
* SESN1 (100949281): sestrin 1/3 [K10141]
* SIRT1 (100966528): NAD-dependent protein deacetylase sirtuin-1 isoform X1 [K11411; EC 2.3.1.286]
* EHMT2 (100948087): histone-lysine N-methyltransferase EHMT2 isoform X1 [K11420; EC 2.1.1.355]
* EHMT1 (100957636): histone-lysine N-methyltransferase EHMT1 isoform X2 [K11420; EC 2.1.1.355]
* KL (100956116): klotho [K14756; EC 3.2.1.31]
* IRS1 (100958778): insulin receptor substrate 1 [K16172]
* AKT1S1 (100944265): proline-rich AKT1 substrate 1 [K16184]
* IRS4 (100953605): insulin receptor substrate 4 isoform X2 [K17446]
* RB1CC1 (100957448): RB1-inducible coiled-coil protein 1 isoform X3 [K17589]
* ATG101 (100957016): autophagy-related protein 101 [K19730]
* SESN2 (100956229): sestrin-2 [K20394]
* ULK1 (100956503): serine/threonine-protein kinase ULK1 [K21357; EC 2.7.11.1]
